Organism: Francisella frigiditurris. Proteins placed by automatic annotation (unreviewed entries).

Sub-pathway: CDP-diacylglycerol from sn-glycerol 3-phosphate
Step 3 of 3: phosphatidate cytidylyltransferase (EC 2.7.7.41). Genes: KX01_182 (A0A1J0KUS0)
  a 1,2-diacyl-sn-glycero-3-phosphate + CTP + H(+) = a CDP-1,2-diacyl-sn-glycerol + diphosphate [RHEA:16229]

Pathway: CDP-diacylglycerol biosynthesis (phospholipid metabolism) in Francisella frigiditurris.
